Organism: Oryza alta
Source: MapMan bin assignment (PLAZA 5.0)

Subgroup 1 (8):
GWHGAZTO088168, GWHGAZTO039476, GWHGAZTO076946, GWHGAZTO063581, GWHGAZTO042199, GWHGAZTO011464, GWHGAZTO089866, GWHGAZTO027069

Subgroup 2 (22):
GWHGAZTO080306, GWHGAZTO081342, GWHGAZTO046141, GWHGAZTO065308, GWHGAZTO053776, GWHGAZTO062330, GWHGAZTO001961, GWHGAZTO036149, GWHGAZTO013306, GWHGAZTO010091, GWHGAZTO034283, GWHGAZTO030651, GWHGAZTO084240, GWHGAZTO023536, GWHGAZTO040697, GWHGAZTO032187, GWHGAZTO004361, GWHGAZTO035321, GWHGAZTO083193, GWHGAZTO056702, GWHGAZTO085081, GWHGAZTO093182

MapMan bin: Protein modification > phosphorylation > TKL protein kinase superfamily > LRR-VI protein kinase families
Identifier: 18.4.1.6
Parent bin: Protein modification > phosphorylation > TKL protein kinase superfamily
Child terms with annotated genes: Protein modification > phosphorylation > TKL protein kinase superfamily > LRR-VI protein kinase families > protein kinase (LRR-VI-1) (8); Protein modification > phosphorylation > TKL protein kinase superfamily > LRR-VI protein kinase families > protein kinase (LRR-VI-2) (22)
